Organism: Parafilimonas terrae. Proteins placed by automatic annotation (unreviewed entries).

Member: acyl phosphate:glycerol-3-phosphate acyltransferase (EC 2.3.1.275). Genes: plsY (SAMN05444277_10929, A0A1I5XLX9)
  an acyl phosphate + sn-glycerol 3-phosphate = a 1-acyl-sn-glycero-3-phosphate + phosphate [RHEA:34075]
Member: phosphate acyltransferase (EC 2.3.1.274). Genes: plsX (SAMN05444277_101902, A0A1I5SR66)
  a fatty acyl-[ACP] + phosphate = an acyl phosphate + holo-[ACP] [RHEA:42292]

Pathway: phospholipid metabolism (lipid metabolism) in Parafilimonas terrae.
